RNA processing > RNA modification > mRNA methylation > N6-methyladenosine demethylation > demethylase (ALKBH10)
Triticum dicoccoides, MapMan bin assignment (PLAZA 5.0)

Identifier: 16.5.8.3.2
Parent bin: RNA processing > RNA modification > mRNA methylation > N6-methyladenosine demethylation

Genes assigned to this bin (1):
- TRIDC1BG042840
